# Tyrosine metabolism - Prevotella communis
KEGG pathway pcou00350
Organism: Prevotella communis (Prokaryotes > Bacteria > Bacteroidota > Prevotella)
Genes are placed on KEGG's reference pathway by orthology. The organism may not use every step.
Class: Metabolism > Amino acid metabolism

Reactions
L-Tyrosine <=> 3-(4-Hydroxyphenyl)pyruvate. L-Tyrosine + 2-Oxoglutarate <=> 3-(4-Hydroxyphenyl)pyruvate + L-Glutamate (R00734, EC 2.6.1.1, 2.6.1.9). Catalysed by aspartate aminotransferase: L6468_06280, L6468_13420; histidinol-phosphate aminotransferase: hisC (L6468_06315), L6468_12080.
